# Vesicle trafficking > post-Golgi trafficking > vesicle tethering > RAB-GTPase membrane association

Organism: Zea mays
Source: MapMan bin assignment (PLAZA 5.0)

Vesicle trafficking > post-Golgi trafficking > vesicle tethering > RAB-GTPase membrane association > RAB-GTPase geranylgeranyltransferase (RGT) complex (5):
LOC100193289 LOC100285137 LOC100501641 LOC103636694 LOC103650005

Vesicle trafficking > post-Golgi trafficking > vesicle tethering > RAB-GTPase membrane association > RAB-GTPase GDP-dissociation inhibitor (RAB-GDI) (12):
LOC100273017, LOC100283772, LOC100284832, LOC100501867, LOC103630368, Zm00001eb011180, Zm00001eb112710, Zm00001eb225640, Zm00001eb239840, Zm00001eb261860, Zm00001eb345650, Zm00001eb363000

Vesicle trafficking > post-Golgi trafficking > vesicle tethering > RAB-GTPase membrane association > RAB-GDI displacement factor (GDF) activities (13):
LOC100192789, LOC100192800, LOC100272513, LOC100273220, LOC100280799, LOC100280819, LOC100282099, LOC100282720, LOC100283796, LOC100283839, LOC100284987, LOC100285355, LOC103630431

Identifier: 22.3.4.4
Parent bin: Vesicle trafficking > post-Golgi trafficking > vesicle tethering
Child terms with annotated genes: Vesicle trafficking > post-Golgi trafficking > vesicle tethering > RAB-GTPase membrane association > RAB-GTPase geranylgeranyltransferase (RGT) complex (5); Vesicle trafficking > post-Golgi trafficking > vesicle tethering > RAB-GTPase membrane association > RAB-GTPase GDP-dissociation inhibitor (RAB-GDI) (12); Vesicle trafficking > post-Golgi trafficking > vesicle tethering > RAB-GTPase membrane association > RAB-GDI displacement factor (GDF) activities (13)
